# Lysine biosynthesis - Maribellus comscasis
KEGG pathway mcos00300
Organism: Maribellus comscasis (Prokaryotes > Bacteria > Bacteroidota > Maribellus)
The steps and any description are KEGG's general ones. This genome's genes are matched to them by orthology.
Class: Metabolism > Amino acid metabolism

Lysine biosynthesis, DAP aminotransferase pathway, aspartate => lysine (module M00527, complete in this genome):
1) L-Aspartate => 4-Phospho-L-aspartate. ATP + L-Aspartate <=> ADP + 4-Phospho-L-aspartate (R00480, EC 2.7.2.4). Catalysed by aspartate kinase: GM418_14755, GM418_16810; bifunctional aspartokinase / homoserine dehydrogenase 1: GM418_27950, thrA (GM418_22685).
2) 4-Phospho-L-aspartate => L-Aspartate 4-semialdehyde. L-Aspartate 4-semialdehyde + Orthophosphate + NADP+ <=> 4-Phospho-L-aspartate + NADPH + H+ (R02291, EC 1.2.1.11). Catalysed by aspartate-semialdehyde dehydrogenase: GM418_14455.
3) L-Aspartate 4-semialdehyde => (2S,4S)-4-Hydroxy-2,3,4,5-tetrahydrodipicolinate. L-Aspartate 4-semialdehyde + Pyruvate <=> (2S,4S)-4-Hydroxy-2,3,4,5-tetrahydrodipicolinate + H2O (R10147, EC 4.3.3.7). Catalysed by 4-hydroxy-tetrahydrodipicolinate synthase: GM418_25205.
4) (2S,4S)-4-Hydroxy-2,3,4,5-tetrahydrodipicolinate => 2,3,4,5-Tetrahydrodipicolinate. 2,3,4,5-Tetrahydrodipicolinate + NAD+ + H2O <=> (2S,4S)-4-Hydroxy-2,3,4,5-tetrahydrodipicolinate + NADH + H+ (R04198, EC 1.17.1.8). Catalysed by 4-hydroxy-tetrahydrodipicolinate reductase: dapB (GM418_24820). Alternatively: 2,3,4,5-Tetrahydrodipicolinate + NADP+ + H2O <=> (2S,4S)-4-Hydroxy-2,3,4,5-tetrahydrodipicolinate + NADPH + H+ (R04199, EC 1.17.1.8). Catalysed by 4-hydroxy-tetrahydrodipicolinate reductase: dapB.
5) 2,3,4,5-Tetrahydrodipicolinate <=> LL-2,6-Diaminoheptanedioate. LL-2,6-Diaminoheptanedioate + 2-Oxoglutarate <=> 2,3,4,5-Tetrahydrodipicolinate + L-Glutamate + H2O (R07613, EC 2.6.1.83). Catalysed by LL-diaminopimelate aminotransferase: GM418_09530.
6) LL-2,6-Diaminoheptanedioate <=> meso-2,6-Diaminoheptanedioate (R02735, EC 5.1.1.7). Catalysed by diaminopimelate epimerase: GM418_09535.
7) meso-2,6-Diaminoheptanedioate => L-Lysine. meso-2,6-Diaminoheptanedioate <=> L-Lysine + CO2 (R00451, EC 4.1.1.20). Catalysed by diaminopimelate decarboxylase: lysA (GM418_09540), GM418_12155.

Lysine biosynthesis, succinyl-DAP pathway, aspartate => lysine (module M00016, partly present):
1) L-Aspartate => 4-Phospho-L-aspartate. Reaction R00480 (GM418_14755, GM418_16810, GM418_27950, thrA), as in step 1 of module M00527.
2) 4-Phospho-L-aspartate => L-Aspartate 4-semialdehyde. Reaction R02291 (GM418_14455), as in step 2 of module M00527.
3) L-Aspartate 4-semialdehyde => (2S,4S)-4-Hydroxy-2,3,4,5-tetrahydrodipicolinate. Reaction R10147 (GM418_25205), as in step 3 of module M00527.
4) (2S,4S)-4-Hydroxy-2,3,4,5-tetrahydrodipicolinate => 2,3,4,5-Tetrahydrodipicolinate. Reaction R04198 (dapB), as in step 4 of module M00527. Alternatively: Reaction R04199 (dapB), as in step 4 of module M00527.
5) 2,3,4,5-Tetrahydrodipicolinate => N-Succinyl-2-L-amino-6-oxoheptanedioate. Reaction R04365. No gene is listed for this step.
6) N-Succinyl-2-L-amino-6-oxoheptanedioate <=> N-Succinyl-LL-2,6-diaminoheptanedioate. N-Succinyl-LL-2,6-diaminoheptanedioate + 2-Oxoglutarate <=> N-Succinyl-2-L-amino-6-oxoheptanedioate + L-Glutamate (R04475, EC 2.6.1.17). Catalysed by acetylornithine/N-succinyldiaminopimelate aminotransferase: GM418_17255, GM418_20840.
7) N-Succinyl-LL-2,6-diaminoheptanedioate => LL-2,6-Diaminoheptanedioate. N-Succinyl-LL-2,6-diaminoheptanedioate + H2O <=> Succinate + LL-2,6-Diaminoheptanedioate (R02734, EC 3.5.1.18). Catalysed by succinyl-diaminopimelate desuccinylase: GM418_27090.
8) LL-2,6-Diaminoheptanedioate <=> meso-2,6-Diaminoheptanedioate. Reaction R02735 (GM418_09535), as in step 6 of module M00527.
9) meso-2,6-Diaminoheptanedioate => L-Lysine. Reaction R00451 (lysA, GM418_12155), as in step 7 of module M00527.

Further reactions:
  meso-2,6-Diaminoheptanedioate => UDP-N-acetylmuramoyl-L-alanyl-gamma-D-glutamyl-meso-2,6-diaminopimelate. ATP + UDP-N-acetylmuramoyl-L-alanyl-D-glutamate + meso-2,6-Diaminoheptanedioate <=> ADP + Orthophosphate + UDP-N-acetylmuramoyl-L-alanyl-gamma-D-glutamyl-meso-2,6-diaminopimelate (R02788, EC 6.3.2.13). Catalysed by UDP-N-acetylmuramoyl-L-alanyl-D-glutamate--2,6-diaminopimelate ligase: GM418_06810.
  UDP-N-acetylmuramoyl-L-alanyl-gamma-D-glutamyl-meso-2,6-diaminopimelate => UDP-N-acetylmuramoyl-L-alanyl-D-glutamyl-6-carboxy-L-lysyl-D-alanyl-D-alanine. ATP + UDP-N-acetylmuramoyl-L-alanyl-gamma-D-glutamyl-meso-2,6-diaminopimelate + D-Alanyl-D-alanine <=> ADP + Orthophosphate + UDP-N-acetylmuramoyl-L-alanyl-D-glutamyl-6-carboxy-L-lysyl-D-alanyl-D-alanine (R04617, EC 6.3.2.10). Catalysed by Alr-MurF fusion protein: GM418_16180; UDP-N-acetylmuramoyl-tripeptide--D-alanyl-D-alanine ligase: GM418_25260.
  L-Homoserine <=> L-Aspartate 4-semialdehyde. L-Homoserine + NAD+ <=> L-Aspartate 4-semialdehyde + NADH + H+ (R01773, EC 1.1.1.3). Catalysed by bifunctional aspartokinase / homoserine dehydrogenase 1: GM418_27950, thrA.
  L-Homoserine <=> L-Aspartate 4-semialdehyde. L-Homoserine + NADP+ <=> L-Aspartate 4-semialdehyde + NADPH + H+ (R01775, EC 1.1.1.3). Catalysed by bifunctional aspartokinase / homoserine dehydrogenase 1: GM418_27950, thrA.

Modules complete in this genome:
  Lysine biosynthesis, DAP aminotransferase pathway, aspartate => lysine (M00527)
